MapMan bin: Nucleotide metabolism > purines > ribonucleotide (RN) anabolism > aminoimidazole RN synthase
Species: Secale cereale
Database: MapMan bin assignment (PLAZA 5.0)
Identifier: 6.1.1.5
Parent bin: Nucleotide metabolism > purines > ribonucleotide (RN) anabolism

Genes assigned to this bin (4):
- GWHGASIY024615
- GWHGASIY032681
- GWHGASIY037302
- GWHGASIY037311
